Protein neddylation in Corchorus olitorius

Class: Protein modification. Proteins placed by automatic annotation (unreviewed entries).

Other members. Genes: COLO4_27713 (A0A1R3HPI5), COLO4_26630 (A0A1R3HV98)
